Pathway: RNA polymerase - Nicotiana tomentosiformis
KEGG pathway nto03020
Organism: Nicotiana tomentosiformis (Eukaryotes > Plants > Eudicots > Nightshade family)
Projected from a reference pathway through KEGG orthologs, so not all of it need apply to this organism.
Class: Genetic Information Processing > Transcription

## Genes
rpoB (3776378): RNA polymerase beta subunit [K03043; EC 2.7.7.6]
rpoC2 (3776380): RNA polymerase beta'' subunit [K03046; EC 2.7.7.6]
rpoC1 (3776379): RNA polymerase beta' subunit [K03046; EC 2.7.7.6]
108945874: uncharacterized protein LOC108945874 [K03046; EC 2.7.7.6]
rpoA (3776300): RNA polymerase alpha subunit [K03040; EC 2.7.7.6]
104099860: DNA-directed RNA polymerase II subunit RPB2 isoform X1 [K03010; EC 2.7.7.6]
104113800: DNA-directed RNA polymerase II subunit 2-like [K03010; EC 2.7.7.6]
104091054: DNA-directed RNA polymerase II subunit 1 [K03006; EC 2.7.7.6]
104099688: DNA-directed RNA polymerases II, IV and V subunit 3 [K03011]
104120733: DNA-directed RNA polymerases II, IV and V subunit 11 [K03008]
104101656: DNA-directed RNA polymerases II, IV and V subunit 11-like isoform X1 [K03008]
104110055: DNA-directed RNA polymerases IV and V subunit 4 [K03012]
104085595: DNA-directed RNA polymerase II subunit 4 isoform X1 [K03012]
104092114: DNA-directed RNA polymerase II subunit 4-like [K03012]
104092980: DNA-directed RNA polymerase II subunit RPB7 [K03015]
104087420: DNA-directed RNA polymerase II subunit RPB7-like [K03015]
104102070: DNA-directed RNA polymerases II, IV and V subunit 9A [K03017]
104099159: DNA-directed RNA polymerase III subunit 2 [K03021; EC 2.7.7.6]
104104038: DNA-directed RNA polymerase III subunit 1 [K03018; EC 2.7.7.6]
104098040: DNA-directed RNA polymerases I and III subunit RPAC2 [K03020]
104093336: DNA-directed RNA polymerases I and III subunit rpac1 isoform X2 [K03027]
104118458: DNA-directed RNA polymerase III subunit rpc3 isoform X1 [K03023]
104121328: uncharacterized protein LOC104121328 [K03026]
104101264: DNA-directed RNA polymerase III subunit RPC4-like isoform X1 [K03026]
104113194: DNA-directed RNA polymerase III subunit RPC5-like [K14721]
104102258: DNA-directed RNA polymerase III subunit RPC5-like [K14721]
104116531: DNA-directed RNA polymerase III subunit RPC6-like [K03025]
104112335: DNA-directed RNA polymerase III subunit RPC6-like [K03025]
104118482: DNA-directed RNA polymerase III subunit rpc31 [K03024]
104095861: DNA-directed RNA polymerase III subunit RPC8 [K03022]
104093039: uncharacterized protein LOC104093039 [K25304]
104088703: DNA-directed RNA polymerase III subunit RPC10-like [K03019]
104114612: DNA-directed RNA polymerase I subunit 2 isoform X1 [K03002; EC 2.7.7.6]
104099855: DNA-directed RNA polymerase I subunit 1 [K02999; EC 2.7.7.6]
104087867: DNA-directed RNA polymerase I subunit RPA12-like [K03000]
104112534: DNA-directed RNA polymerase I subunit rpa49 [K03005]
104099840: DNA-directed RNA polymerases II and IV subunit 5A-like [K03013]
104101166: DNA-directed RNA polymerases II and IV subunit 5A-like [K03013]
104103735: DNA-directed RNA polymerase V subunit 5A isoform X1 [K03013]
104112086: DNA-directed RNA polymerases II and V subunit 6B-like [K03014]
104109370: DNA-directed RNA polymerases II, IV and V subunit 6A-like isoform X1 [K03014]
104085507: DNA-directed RNA polymerases II and V subunit 8A-like [K03016]
104085894: DNA-directed RNA polymerases II, IV and V subunit 8B-like [K03016]
104108784: DNA-directed RNA polymerases II and V subunit 8A isoform X8 [K03016]
104120059: DNA-directed RNA polymerases II, IV and V subunit 12 [K03009]
104104682: DNA-directed RNA polymerases I, II, and III subunit RPABC5 [K03007]
104089997: DNA-directed RNA polymerase IV subunit 1 isoform X2 [K16250; EC 2.7.7.6]
104114698: DNA-directed RNA polymerase V subunit 1 isoform X1 [K16251; EC 2.7.7.6]
104100209: DNA-directed RNA polymerases IV and V subunit 2 [K16252; EC 2.7.7.6]
104113646: DNA-directed RNA polymerase V subunit 7-like [K16253]
104107762: DNA-directed RNA polymerase V subunit 7-like isoform X1 [K16253]
104113649: DNA-directed RNA polymerase V subunit 7-like [K16253]
